Pathway: Mannose type O-glycan biosynthesis - Tsuneonella dongtanensis
KEGG pathway ado00515
Organism: Tsuneonella dongtanensis (Prokaryotes > Bacteria > Alphaproteobacteria > Tsuneonella)
The steps and any description are KEGG's general ones. This genome's genes are matched to them by orthology.
Class: Metabolism > Glycan biosynthesis and metabolism

[Reactions]
* Dolichyl phosphate D-mannose + [Protein]-L-serine => (Man)1 (Ser/Thr)1. Dolichyl phosphate D-mannose + [Protein]-L-serine <=> Dolichyl phosphate + G13027 (R07620, EC 2.4.1.109). Catalysed by dolichyl-phosphate-mannose-protein mannosyltransferase: pmt (A6F68_01256).
